Pathway: Phenylalanine metabolism - Plantibacter flavus
KEGG pathway pflu00360
Organism: Plantibacter flavus (Prokaryotes > Bacteria > Actinomycetota > Plantibacter)
The steps and any description are KEGG's general ones. This genome's genes are matched to them by orthology.
Only part of this genome's gene assignments is listed here.
Class: Metabolism > Amino acid metabolism

Reactions:
trans-Cinnamate => cis-3-(3-Carboxyethenyl)-3,5-cyclohexadiene-1,2-diol. trans-Cinnamate + Oxygen + NADH + H+ <=> cis-3-(3-Carboxyethenyl)-3,5-cyclohexadiene-1,2-diol + NAD+ (R06783, EC 1.14.12.19). Catalysed by 3-phenylpropionate/trans-cinnamate dioxygenase ferredoxin component: BWO91_10550.
Phenylpropanoate => cis-3-(Carboxy-ethyl)-3,5-cyclo-hexadiene-1,2-diol. Phenylpropanoate + Oxygen + NADH + H+ <=> cis-3-(Carboxy-ethyl)-3,5-cyclo-hexadiene-1,2-diol + NAD+ (R06782, EC 1.14.12.19). Catalysed by 3-phenylpropionate/trans-cinnamate dioxygenase ferredoxin component: BWO91_10550.
Phenylpyruvate <=> L-Phenylalanine. L-Phenylalanine + 2-Oxoglutarate <=> Phenylpyruvate + L-Glutamate (R00694, EC 2.6.1.1, 2.6.1.9). Catalysed by aspartate aminotransferase: BWO91_16055; histidinol-phosphate aminotransferase: BWO91_18880.
Phenethylamine <=> Phenylacetaldehyde. Phenethylamine + Oxygen + H2O <=> Phenylacetaldehyde + Ammonia + Hydrogen peroxide (R02613, EC 1.4.3.21). Catalysed by primary-amine oxidase: BWO91_19565.
